Protein export - Spiroplasma poulsonii
KEGG pathway spou03060
Organism: Spiroplasma poulsonii (Prokaryotes > Bacteria > Mycoplasmatota > Spiroplasma)
Projected from a reference pathway through KEGG orthologs, so not all of it need apply to this organism.
Only part of this genome's gene assignments is listed here.
Class: Genetic Information Processing > Folding, sorting and degradation

The protein export is the active transport of proteins from the cytoplasm to the exterior of the cell, or to the periplasmic compartment in Gram-negative bacteria. The sec dependent pathway is the general protein export system that transports newly synthesized proteins into or across the cell membrane. The translocation channel is formed from a conserved trimeric membrane protein complex, called the Sec61/SecY complex. The twin-arginine translocation (Tat) pathway is another protein transport system that transports folded proteins in bacteria, archaea, and chloroplasts. Many Tat systems comprise three functionally different membrane proteins, TatA, TatB, and TatC, but TatA and TatE seem to have overlapping functions, with TatA having by far the more important role.

Genes:
- ffs (MNU24_05055): signal recognition particle 4.5S RNA [K01983]
- secA (MNU24_05975): preprotein translocase subunit SecA [K03070; EC 7.4.2.8]
- secG (MNU24_05740): preprotein translocase subunit SecG [K03075]
- secY (MNU24_06545): preprotein translocase subunit SecY [K03076]
- lspA (MNU24_02090): signal peptidase II [K03101; EC 3.4.23.36]
- ffh (MNU24_03680): signal recognition particle protein [K03106; EC 3.6.5.4]
- ftsY (MNU24_05765): fused signal recognition particle receptor [K03110]
- yidC (MNU24_05100): YidC/Oxa1 family membrane protein insertase [K03217]
